Protein export - Selenomonas dianae
KEGG pathway sdia03060
Organism: Selenomonas dianae (Prokaryotes > Bacteria > other Bacillota > Selenomonas)
Derived from the reference map by orthology, which does not show that the pathway is active here.
Class: Genetic Information Processing > Folding, sorting and degradation

[Genes]
secY (QU667_09025): preprotein translocase subunit SecY [K03076]
secE (QU667_03055): preprotein translocase subunit SecE [K03073]
secG (QU667_02570): preprotein translocase subunit SecG [K03075]
secD (QU667_06725): protein translocase subunit SecD [K03072]
secF (QU667_06720): protein translocase subunit SecF [K03074]
yajC (QU667_06735): preprotein translocase subunit YajC [K03210]
QU667_00040: YidC/Oxa1 family membrane protein insertase [K03217]
secA (QU667_11350): preprotein translocase subunit SecA [K03070; EC 7.4.2.8]
ffh (QU667_07205): signal recognition particle protein [K03106; EC 3.6.5.4]
ftsY (QU667_05420): signal recognition particle-docking protein FtsY [K03110]
QU667_09665: twin-arginine translocase TatA/TatE family subunit [K03116]
tatA (QU667_09670): twin-arginine translocase TatA/TatE family subunit [K03116]
tatC (QU667_09660): twin-arginine translocase subunit TatC [K03118]
lepB (QU667_02275): signal peptidase I [K03100; EC 3.4.21.89]
lspA (QU667_07760): signal peptidase II [K03101; EC 3.4.23.36]
